Biotin biosynthesis in Plautia stali symbiont

Genome GCA_000180175.2 (Gammaproteobacteria); 6 of 8 orthologous groups present.

- UbiE, Ubiquinone/menaquinone biosynthesis C-methylase UbiE/MenG (COG2226): E05_03640 (BAN95130.1, 244 aa), E05_08660 (BAN95632.1, 251 aa), E05_14980 (BAN96264.1, 155 aa), E05_15210 (BAN96287.1, 220 aa), E05_20280 (BAN96794.1, 252 aa)
- BioF, 7-keto-8-aminopelargonate synthetase (COG0156; EC 2.3.1.47): E05_08650 (BAN95631.1, 383 aa), E05_31600 (BAN97926.1, 168 aa), E05_31610 (BAN97927.1, 172 aa)
- BioA, Adenosylmethionine-8-amino-7-oxononanoate aminotransferase (COG0161; EC 2.6.1.62): E05_08630 (BAN95629.1, 430 aa), E05_28020 (BAN97568.1, 472 aa), E05_51880 (BAN99954.1, 304 aa)
- BioD, Dethiobiotin synthetase (COG0132; EC 6.3.3.3): E05_08670 (BAN95633.1, 223 aa), E05_16670 (BAN96433.1, 254 aa)
- BioB, Biotin synthase (COG0502; EC 2.8.1.6): E05_08640 (BAN95630.1, 343 aa)
- BirA2, Biotin-protein ligase (COG0340; EC 6.3.4.15): E05_01060 (BAN94872.1, 320 aa)
Not found in this genome: CypX (COG2124), BioW (COG1424)
